Glycolysis in Acinetobacter shaoyimingii

Class: Carbohydrate degradation. Proteins placed by automatic annotation (unreviewed entries).

Sub-pathway: D-glyceraldehyde 3-phosphate and glycerone phosphate from D-glucose
Step 2 of 4: glucose-6-phosphate isomerase (EC 5.3.1.9). Genes: pgi (G8E00_00565, A0A6G8RRP3)
  alpha-D-glucose 6-phosphate = beta-D-fructose 6-phosphate [RHEA:11816]
Step 4 of 4: fructose-bisphosphate aldolase (EC 4.1.2.13). Genes: G8E00_07035 (A0A6G8RVH4)
  beta-D-fructose 1,6-bisphosphate = D-glyceraldehyde 3-phosphate + dihydroxyacetone phosphate [RHEA:14729]

Sub-pathway: D-glyceraldehyde 3-phosphate from glycerone phosphate
Step 1 of 1: triose-phosphate isomerase (EC 5.3.1.1). Genes: tpiA (G8E00_14445, A0A6G8RYS1)
  D-glyceraldehyde 3-phosphate = dihydroxyacetone phosphate [RHEA:18585]

Sub-pathway: pyruvate from D-glyceraldehyde 3-phosphate
Step 2 of 5: phosphoglycerate kinase (EC 2.7.2.3). Genes: pgk (G8E00_07020, A0A6G8RV65)
  (2R)-3-phosphoglycerate + ATP = (2R)-3-phospho-glyceroyl phosphate + ADP [RHEA:14801]
Step 3 of 5: phosphoglycerate mutase (2,3-diphosphoglycerate-dependent) (EC 5.4.2.11); phosphoglycerate mutase (2,3-diphosphoglycerate-independent) (EC 5.4.2.12). Genes: gpmI (G8E00_14940, A0A6G8RZ41)
  (2R)-2-phosphoglycerate = (2R)-3-phosphoglycerate [RHEA:15901]
Step 4 of 5: phosphopyruvate hydratase (EC 4.2.1.11). Genes: eno (G8E00_08915, A0A6G8RW01)
  (2R)-2-phosphoglycerate = phosphoenolpyruvate + H2O [RHEA:10164]
